Organism: Canis familiaris

Inferred computationally, by protein orthology, from the curated human pathway; names of forms and residue numbers follow that pathway's proteins.

Steps (the source gives no order):

Reaction 1: Deamination of abacavir monophosphate to form carbovir monophosphate
Inputs: xenobiotic + H2O
Outputs: xenobiotic + xenobiotic
Takes place in: cytosol
Enzyme or catalyst: MAPDA:Zn, N6-methyl-AMP deaminase activity
Where:
  xenobiotic = abacavir monophosphate [PubChem Compound:469588]
  MAPDA:Zn = complex of MAPDA (ADAL), Zn2+
PMID: 21755941

Reaction 2: Oxidation of abacavir to abacavir 5'-carboxylate
Inputs: abacavir + 2 NAD
Outputs: xenobiotic + 2 H+ + 2 NADH
Takes place in: cytosol
Enzyme or catalyst: ADH1A:2Zn2+ dimer, alcohol dehydrogenase (NAD+) activity (EC 1.1.1.1)
Where:
  abacavir = abacavir [Guide to Pharmacology:11152]
  ADH1A:2Zn2+ dimer = complex of 4 Zn2+, 2 LOC100856533
PMID: 12399160
Follows, from another pathway: abacavir [extracellular] => abacavir [cytosol]

Reaction 3: Conversion of carbovir to carbovir monophosphate
Inputs: carbovir + IMP
Outputs: xenobiotic + Ino
Takes place in: cytosol
Enzyme or catalyst: NT5C2 tetramer, nucleoside phosphotransferase activity (EC 2.7.1.77)
Where:
  carbovir = carbovir [PubChem Compound:135403630]
  Ino = inosine
  NT5C2 tetramer = complex of 4 NT5C2, 4 Mg2+
PMID: 17405878, 1383219, 2848805, 2549385

Participating genes (3): ADAL, LOC100856533, NT5C2

These steps make up the pathway: Abacavir metabolism
Reactome R-CFA-2161541; GO: xenobiotic metabolic process (GO:0006805)

Parent pathway: Abacavir ADME

PMID: 18479171